A KEGG organism pathway
Organism: Pseudarthrobacter psychrotolerans (Prokaryotes > Bacteria > Actinomycetota > Pseudarthrobacter)
The steps and any description are KEGG's general ones. This genome's genes are matched to them by orthology.

Reaction sequence 1 (genes listed for only part of it)
1. Pyruvate => (R)-2-Methylmalate. Reaction R07399. No gene is listed for this step.
2. (R)-2-Methylmalate <=> 2-Methylmaleate. (R)-2-Methylmalate <=> 2-Methylmaleate + H2O (R03896, EC 4.2.1.35). Catalysed by 3-isopropylmalate/(R)-2-methylmalate dehydratase large subunit: leuC (GU243_06590); 3-isopropylmalate/(R)-2-methylmalate dehydratase small subunit: leuD (GU243_06585).
3. 2-Methylmaleate <=> D-erythro-3-Methylmalate. 2-Methylmaleate + H2O <=> D-erythro-3-Methylmalate (R03898, EC 4.2.1.35). Catalysed by 3-isopropylmalate/(R)-2-methylmalate dehydratase large subunit: leuC; 3-isopropylmalate/(R)-2-methylmalate dehydratase small subunit: leuD.
4. D-erythro-3-Methylmalate <=> 2-Oxobutanoate. 2-Oxobutanoate + CO2 + NADH + H+ <=> D-erythro-3-Methylmalate + NAD+ (R00994, EC 1.1.1.85). Catalysed by 3-isopropylmalate dehydrogenase: GU243_06660.

Further reactions
* Pyruvate => Parapyruvate. Parapyruvate <=> 2 Pyruvate (R00008, EC 4.1.3.17). Catalysed by 4-hydroxy-4-methyl-2-oxoglutarate aldolase: GU243_12810, GU243_17835.
* Pyruvate => (S)-2-Acetolactate. (S)-2-Acetolactate + CO2 <=> 2 Pyruvate (R00226, EC 2.2.1.6). Catalysed by acetolactate synthase I/II/III large subunit: GU243_03890, GU243_06705, GU243_12750, GU243_13895, GU243_14055, GU243_20695; acetolactate synthase I/III small subunit: ilvN (GU243_06700).
* Itaconate <=> Itaconyl-CoA. ATP + Itaconate + CoA <=> ADP + Orthophosphate + Itaconyl-CoA (R02404, EC 6.2.1.5). Catalysed by succinyl-CoA synthetase alpha subunit: sucD (GU243_20505); succinyl-CoA synthetase beta subunit: sucC (GU243_20500).

The pathway described above: C5-Branched dibasic acid metabolism - Pseudarthrobacter psychrotolerans
KEGG pathway psey00660
Class: Metabolism > Carbohydrate metabolism
